Phosphotransferase system (PTS) - Chitinimonas koreensis
KEGG pathway cks02060
Organism: Chitinimonas koreensis (Prokaryotes > Bacteria > Betaproteobacteria > Chitinimonas)
The steps and any description are KEGG's general ones. This genome's genes are matched to them by orthology.
Class: Environmental Information Processing > Membrane transport

The phosphoenolpyruvate (PEP)-dependent phosphotransferase system (PTS) is a major mechanism used by bacteria for uptake of carbohydrates, particularly hexoses, hexitols, and disaccharides, where the source of energy is from PEP. The PTS consists of two general components, enzyme I (EI) and histidine phosphocarrier protein (HPr), and of membrane-bound sugar specific permeases (enzymes II). Each enzyme II (EII) complex consists of one or two hydrophobic integral membrane domains (domains C and D) and two hydrophilic domains (domains A and B). EII complexes may exist as distinct proteins or as a single multidomain protein. The PTS catalyzes the uptake of carbohydrates and their conversion into their respective phosphoesters during transport. There are four successive phosphoryl transfers in the PTS. Initial autophosphorylation of EI, using PEP as a substrate, is followed by transfer of the phosphoryl group from EI to HPr. EIIA catalyzes the self-phosphoryl transfer from HPr after which the phosphoryl group is transferred to histidine or cysteine residues of EIIB. The sugar is transported through the membrane-bound EIIC and is phosphorylated by the appropriate sugar-specific EIIB.

## Interactions and regulation (reference wiring, genes placed by orthology)
- Key: -> activation, -| inhibition, => induced expression, =| repressed expression, --- binding, -+- dissociation, ..> indirect effect, -/- lost interaction, ... state change.
- ptsP -> H9L41_00355 [ptsH] (phosphorylation)
- H9L41_00355 [ptsH] -> H9L41_00350 [manXa] (phosphorylation)
- H9L41_00350 [manXa] is linked to D-Mannose 6-phosphate (relation type not given)
- D-Mannose is linked to H9L41_00350 [manXa] (relation type not given)
- Nitrogen is linked to ptsN/H9L41_12275 [ptsN] (relation type not given)

## Genes
- ptsP (H9L41_00360): phosphoenolpyruvate--protein phosphotransferase [K08483; EC 2.7.3.9]
- H9L41_00355: HPr family phosphocarrier protein [K02784]
- H9L41_00350: PTS fructose transporter subunit IIA [K02793; EC 2.7.1.191]
- ptsN (H9L41_02095): PTS IIA-like nitrogen regulatory protein PtsN [K02806; EC 2.7.1.-]
- H9L41_12275: PTS sugar transporter subunit IIA [K02806; EC 2.7.1.-]
